Glyoxylate cycle in Endocarpon pusillum Z07020

Class: Carbohydrate metabolism. Proteins placed by automatic annotation (unreviewed entries).

Sub-pathway: (S)-malate from isocitrate
Step 2 of 2: malate synthase (EC 2.3.3.9). Genes: EPUS_04927 (U1GQY9)
  glyoxylate + acetyl-CoA + H2O = (S)-malate + CoA + H(+) [RHEA:18181]
